Peptidoglycan biosynthesis in Roseovarius lutimaris

Class: Cell wall biogenesis. Proteins placed by automatic annotation (unreviewed entries).

Member: D-alanine--D-alanine ligase (EC 6.3.2.4). Genes: ddl (SAMN04487859_10774, A0A1I5B5K8)
  2 D-alanine + ATP = D-alanyl-D-alanine + ADP + phosphate + H(+) [RHEA:11224]
Member: UDP-N-acetylmuramate dehydrogenase (EC 1.3.1.98). Genes: murB (SAMN04487859_10773, A0A1I5B5F2)
  UDP-N-acetyl-alpha-D-muramate + NADP(+) = UDP-N-acetyl-3-O-(1-carboxyvinyl)-alpha-D-glucosamine + NADPH + H(+) [RHEA:12248]
Member: glutamate racemase (EC 5.1.1.3). Genes: murI (SAMN04487859_10882, A0A1I5BLG3)
  L-glutamate = D-glutamate [RHEA:12813]
Member: UDP-N-acetylmuramoyl-L-alanine--D-glutamate ligase (EC 6.3.2.9). Genes: murD (SAMN04487859_10763, A0A1I5B4Y2)
  UDP-N-acetyl-alpha-D-muramoyl-L-alanine + D-glutamate + ATP = UDP-N-acetyl-alpha-D-muramoyl-L-alanyl-D-glutamate + ADP + phosphate + H(+) [RHEA:16429]
Member: UDP-N-acetylglucosamine 1-carboxyvinyltransferase (EC 2.5.1.7). Genes: murA (SAMN04487859_11666, A0A1I5EKM6)
  phosphoenolpyruvate + UDP-N-acetyl-alpha-D-glucosamine = UDP-N-acetyl-3-O-(1-carboxyvinyl)-alpha-D-glucosamine + phosphate [RHEA:18681]
Member: UDP-N-acetylmuramate--L-alanine ligase (EC 6.3.2.8). Genes: murC (SAMN04487859_10767, A0A1I5B5I5)
  UDP-N-acetyl-alpha-D-muramate + L-alanine + ATP = UDP-N-acetyl-alpha-D-muramoyl-L-alanine + ADP + phosphate + H(+) [RHEA:23372]
Member: UDP-N-acetylmuramoyl-L-alanyl-D-glutamate--2,6-diaminopimelate ligase (EC 6.3.2.13). Genes: murE (SAMN04487859_10760, A0A1I5B4Q4)
  UDP-N-acetyl-alpha-D-muramoyl-L-alanyl-D-glutamate + meso-2,6-diaminopimelate + ATP = UDP-N-acetyl-alpha-D-muramoyl-L-alanyl-gamma-D-glutamyl-meso-2,6-diaminopimelate + ADP + phosphate + H(+) [RHEA:23676]
Member: peptidoglycan glycosyltransferase (EC 2.4.99.28). Genes: SAMN04487859_102132 (A0A1I4YWY1), mtgA (SAMN04487859_104208, A0A1I4ZXZ6), SAMN04487859_11025 (A0A1I5CFV9), SAMN04487859_11617 (A0A1I5EHY1), mrdB (SAMN04487859_11673, A0A1I5EKP4)
  [GlcNAc-(1->4)-Mur2Ac(oyl-L-Ala-gamma-D-Glu-L-Lys-D-Ala-D-Ala)](n)-di-trans,octa-cis-undecaprenyl diphosphate + beta-D-GlcNAc-(1->4)-Mur2Ac(oyl-L-Ala-gamma-D-Glu-L-Lys-D-Ala-D-Ala)-di-trans,octa-cis-undecaprenyl diphosphate = [GlcNAc-(1->4)-Mur2Ac(oyl-L-Ala-gamma-D-Glu-L-Lys-D-Ala-D-Ala)](n+1)-di-trans,octa-cis-undecaprenyl diphosphate + di-trans,octa-cis-undecaprenyl diphosphate + H(+) [RHEA:23708]
Member: UDP-N-acetylmuramoyl-tripeptide--D-alanyl-D-alanine ligase (EC 6.3.2.10). Genes: murF (SAMN04487859_10761, A0A1I5B4U1)
  D-alanyl-D-alanine + UDP-N-acetyl-alpha-D-muramoyl-L-alanyl-gamma-D-glutamyl-meso-2,6-diaminopimelate + ATP = UDP-N-acetyl-alpha-D-muramoyl-L-alanyl-gamma-D-glutamyl-meso-2,6-diaminopimeloyl-D-alanyl-D-alanine + ADP + phosphate + H(+) [RHEA:28374]
Member: phospho-N-acetylmuramoyl-pentapeptide-transferase (EC 2.7.8.13). Genes: mraY (SAMN04487859_10762, A0A1I5B4S0)
  UDP-N-acetyl-alpha-D-muramoyl-L-alanyl-gamma-D-glutamyl-meso-2,6-diaminopimeloyl-D-alanyl-D-alanine + di-trans,octa-cis-undecaprenyl phosphate = di-trans,octa-cis-undecaprenyl diphospho-N-acetyl-alpha-D-muramoyl-L-alanyl-D-glutamyl-meso-2,6-diaminopimeloyl-D-alanyl-D-alanine + UMP [RHEA:28386]
Member: undecaprenyldiphospho-muramoylpentapeptide beta-N-acetylglucosaminyltransferase (EC 2.4.1.227). Genes: murG (SAMN04487859_10766, A0A1I5B532)
  di-trans,octa-cis-undecaprenyl diphospho-N-acetyl-alpha-D-muramoyl-L-alanyl-D-glutamyl-meso-2,6-diaminopimeloyl-D-alanyl-D-alanine + UDP-N-acetyl-alpha-D-glucosamine = di-trans,octa-cis-undecaprenyl diphospho-[N-acetyl-alpha-D-glucosaminyl-(1->4)]-N-acetyl-alpha-D-muramoyl-L-alanyl-D-glutamyl-meso-2,6-diaminopimeloyl-D-alanyl-D-alanine + UDP + H(+) [RHEA:31227]
Other members. Genes: SAMN04487859_101282 (A0A1I4YJK5), SAMN04487859_10277 (A0A1I4YUD2), SAMN04487859_10279 (A0A1I4YUF3), SAMN04487859_102130 (A0A1I4YX01), SAMN04487859_10572 (A0A1I5A5E7), SAMN04487859_1074 (A0A1I5B145), murJ (SAMN04487859_10998, A0A1I5C2Y9), SAMN04487859_11261 (A0A1I5DCX0), SAMN04487859_11260 (A0A1I5DD92), SAMN04487859_11267 (A0A1I5DDG7), SAMN04487859_11264 (A0A1I5DEC6), SAMN04487859_112101 (A0A1I5DFE1), SAMN04487859_11521 (A0A1I5E8E2)
